LOC104819771 targets
Tarenaya hassleriana, PlantRegMap

Product: bZIP transcription factor 2-like
Method: promoter scan with the factor's binding motif, no further support

Genes with the motif in their promoter (1381):
LOC104798366, LOC104798370, LOC104798412, LOC104798416, LOC104798420, LOC104798445, LOC104798461, LOC104798485, LOC104798501, LOC104798507, LOC104798583, LOC104798584, LOC104798586, LOC104798642, LOC104798718, LOC104798779, LOC104798782, LOC104798812, LOC104798816, LOC104798835, LOC104798848, LOC104798849, LOC104798866, LOC104798873, LOC104798898,
LOC104798901, LOC104798920, LOC104798992, LOC104799010, LOC104799033, LOC104799082, LOC104799094, LOC104799106, LOC104799118, LOC104799143, LOC104799189, LOC104799193, LOC104799216, LOC104799222, LOC104799225, LOC104799270, LOC104799319, LOC104799328, LOC104799330, LOC104799337, LOC104799342, LOC104799343, LOC104799382, LOC104799403, LOC104799406,
LOC104799446, LOC104799450, LOC104799466, LOC104799503, LOC104799504, LOC104799524, LOC104799556, LOC104799559, LOC104799560, LOC104799643, LOC104799651, LOC104799666, LOC104799683, LOC104799745, LOC104799812, LOC104799839, LOC104799842, LOC104799850, LOC104799898, LOC104799996, LOC104799999, LOC104800003, LOC104800011, LOC104800012, LOC104800017,
LOC104800042, LOC104800050, LOC104800060, LOC104800078, LOC104800093, LOC104800105, LOC104800108, LOC104800121, LOC104800161, LOC104800174, LOC104800262, LOC104800280, LOC104800296, LOC104800303, LOC104800311, LOC104800315, LOC104800329, LOC104800376, LOC104800408, LOC104800415, LOC104800457, LOC104800469, LOC104800601, LOC104800609, LOC104800613,
LOC104800618, LOC104800625, LOC104800687, LOC104800706, LOC104800719, LOC104800737, LOC104800759, LOC104800762, LOC104800776, LOC104800781, LOC104800795, LOC104800796, LOC104800815, LOC104800838, LOC104800900, LOC104800946, LOC104801024, LOC104801047, LOC104801054, LOC104801076, LOC104801191, LOC104801267, LOC104801295, LOC104801301, LOC104801306,
LOC104801321, LOC104801330, LOC104801349, LOC104801355, LOC104801409, LOC104801424, LOC104801426, LOC104801437, LOC104801467, LOC104801471, LOC104801497, LOC104801501, LOC104801552, LOC104801571, LOC104801576, LOC104801605, LOC104801644, LOC104801653, LOC104801673, LOC104801707, LOC104801724, LOC104801772, LOC104801848, LOC104801870, LOC104801911,
LOC104801913, LOC104801932, LOC104801933, LOC104802005, LOC104802008, LOC104802022, LOC104802032, LOC104802041, LOC104802047, LOC104802101, LOC104802114, LOC104802116, LOC104802147, LOC104802166, LOC104802167, LOC104802169, LOC104802172, LOC104802193, LOC104802239, LOC104802240, LOC104802262, LOC104802278, LOC104802307, LOC104802360, LOC104802365,
LOC104802366, LOC104802388, LOC104802417, LOC104802419, LOC104802425, LOC104802444, LOC104802479, LOC104802505, LOC104802534, LOC104802582, LOC104802584, LOC104802616, LOC104802626, LOC104802652, LOC104802670, LOC104802671, LOC104802678, LOC104802698, LOC104802753, LOC104802786, LOC104802789, LOC104802796, LOC104802817, LOC104802827, LOC104802837,
LOC104802918, LOC104802919, LOC104802972, LOC104802992, LOC104802999, LOC104803021, LOC104803168, LOC104803181, LOC104803183, LOC104803199, LOC104803203, LOC104803208, LOC104803223, LOC104803237, LOC104803255, LOC104803262, LOC104803265, LOC104803288, LOC104803293, LOC104803314, LOC104803329, LOC104803330, LOC104803340, LOC104803343, LOC104803363,
LOC104803368, LOC104803433, LOC104803434, LOC104803515, LOC104803523, LOC104803527, LOC104803583, LOC104803632, LOC104803647, LOC104803678, LOC104803695, LOC104803707, LOC104803719, LOC104803856, LOC104803908, LOC104803918, LOC104803960, LOC104803968, LOC104803969, LOC104803987, LOC104803991, LOC104803992, LOC104804006, LOC104804015, LOC104804016,
LOC104804023, LOC104804043, LOC104804115, LOC104804116, LOC104804117, LOC104804121, LOC104804141, LOC104804144, LOC104804161, LOC104804163, LOC104804181, LOC104804255, LOC104804256, LOC104804274, LOC104804296, LOC104804360, LOC104804364, LOC104804384, LOC104804386, LOC104804396, LOC104804397, LOC104804398, LOC104804447, LOC104804581, LOC104804598,
LOC104804612, LOC104804642, LOC104804659, LOC104804713, LOC104804720, LOC104804737, LOC104804744, LOC104804751, LOC104804760, LOC104804819, LOC104804820, LOC104804826, LOC104804832, LOC104804835, LOC104804851, LOC104804875, LOC104804886, LOC104804890, LOC104804927, LOC104804928, LOC104804930, LOC104804957, LOC104805001, LOC104805012, LOC104805018,
LOC104805044, LOC104805048, LOC104805063, LOC104805073, LOC104805075, LOC104805092, LOC104805109, LOC104805176, LOC104805200, LOC104805203, LOC104805219, LOC104805257, LOC104805261, LOC104805281, LOC104805318, LOC104805411, LOC104805477, LOC104805499, LOC104805529, LOC104805565, LOC104805582, LOC104805594, LOC104805596, LOC104805597, LOC104805608,
LOC104805616, LOC104805650, LOC104805721, LOC104805722, LOC104805746, LOC104805802, LOC104805848, LOC104805867, LOC104805870, LOC104805872, LOC104805892, LOC104805899, LOC104805928, LOC104805945, LOC104805957, LOC104805983, LOC104806000, LOC104806018, LOC104806053, LOC104806082, LOC104806093, LOC104806112, LOC104806169, LOC104806172, LOC104806189,
LOC104806192, LOC104806202, LOC104806207, LOC104806213, LOC104806258, LOC104806274, LOC104806279, LOC104806307, LOC104806330, LOC104806336, LOC104806378, LOC104806396, LOC104806429, LOC104806459, LOC104806517, LOC104806535, LOC104806545, LOC104806560, LOC104806579, LOC104806613, LOC104806614, LOC104806623, LOC104806638, LOC104806639, LOC104806663,
LOC104806697, LOC104806709, LOC104806736, LOC104806776, LOC104806795, LOC104806810, LOC104806823, LOC104806844, LOC104806846, LOC104806848, LOC104806864, LOC104806878, LOC104806887, LOC104806888, LOC104806913, LOC104806916, LOC104806974, LOC104806986, LOC104807007, LOC104807012, LOC104807041, LOC104807051, LOC104807091, LOC104807127, LOC104807137,
LOC104807207, LOC104807214, LOC104807255, LOC104807257, LOC104807270, LOC104807314, LOC104807359, LOC104807360, LOC104807401, LOC104807428, LOC104807513, LOC104807516, LOC104807543, LOC104807550, LOC104807576, LOC104807580, LOC104807582, LOC104807585, LOC104807593, LOC104807604, LOC104807605, LOC104807617, LOC104807655, LOC104807686, LOC104807702,
LOC104807723, LOC104807749, LOC104807758, LOC104807793, LOC104807795, LOC104807815, LOC104807843, LOC104807885, LOC104807956, LOC104807957, LOC104808016, LOC104808051, LOC104808070, LOC104808073, LOC104808114, LOC104808137, LOC104808138, LOC104808166, LOC104808227, LOC104808238, LOC104808251, LOC104808291, LOC104808309, LOC104808357, LOC104808422,
LOC104808466, LOC104808477, LOC104808480, LOC104808500, LOC104808514, LOC104808600, LOC104808614, LOC104808699, LOC104808712, LOC104808720, LOC104808727, LOC104808750, LOC104808792, LOC104808821, LOC104808830, LOC104808839, LOC104808852, LOC104808900, LOC104808949, LOC104808989, LOC104808991, LOC104809007, LOC104809111, LOC104809116, LOC104809127,
LOC104809145, LOC104809256, LOC104809275, LOC104809317, LOC104809323, LOC104809337, LOC104809350, LOC104809355, LOC104809362, LOC104809381, LOC104809411, LOC104809433, LOC104809437, LOC104809482, LOC104809504, LOC104809519, LOC104809523, LOC104809556, LOC104809585, LOC104809625, LOC104809646, LOC104809661, LOC104809664, LOC104809692, LOC104809726,
LOC104809751, LOC104809752, LOC104809779, LOC104809803, LOC104809805, LOC104809847, LOC104809890, LOC104809947, LOC104809950, LOC104809973, LOC104809980, LOC104809987, LOC104810049, LOC104810146, LOC104810219, LOC104810223, LOC104810236, LOC104810278, LOC104810313, LOC104810323, LOC104810359, LOC104810399, LOC104810419, LOC104810421, LOC104810447,
LOC104810455, LOC104810460, LOC104810461, LOC104810477, LOC104810580, LOC104810586, LOC104810612, LOC104810639, LOC104810650, LOC104810652, LOC104810659, LOC104810697, LOC104810708, LOC104810715, LOC104810747, LOC104810764, LOC104810776, LOC104810790, LOC104810805, LOC104810808, LOC104810810, LOC104810811, LOC104810816, LOC104810819, LOC104810821,
LOC104810859, LOC104810879, LOC104810885, LOC104810906, LOC104810931, LOC104810952, LOC104810955, LOC104810958, LOC104810990, LOC104811023, LOC104811038, LOC104811070, LOC104811072, LOC104811109, LOC104811160, LOC104811164, LOC104811244, LOC104811253, LOC104811257, LOC104811359, LOC104811393, LOC104811394, LOC104811415, LOC104811434, LOC104811504,
LOC104811505, LOC104811531, LOC104811534, LOC104811538, LOC104811543, LOC104811586, LOC104811663, LOC104811730, LOC104811731, LOC104811751, LOC104811752, LOC104811832, LOC104811833, LOC104811842, LOC104811893, LOC104811930, LOC104811947, LOC104811956, LOC104811976, LOC104812052, LOC104812061, LOC104812131, LOC104812134, LOC104812143, LOC104812145,
LOC104812167, LOC104812221, LOC104812313, LOC104812337, LOC104812348, LOC104812423, LOC104812426, LOC104812444, LOC104812529, LOC104812569, LOC104812577, LOC104812597, LOC104812651, LOC104812672, LOC104812730, LOC104812737, LOC104812824, LOC104812846, LOC104812853, LOC104812859, LOC104812860, LOC104812869, LOC104812881, LOC104812883, LOC104812904,
LOC104812905, LOC104812964, LOC104812971, LOC104812997, LOC104813016, LOC104813019, LOC104813020, LOC104813027, LOC104813046, LOC104813062, LOC104813071, LOC104813091, LOC104813095, LOC104813110, LOC104813113, LOC104813127, LOC104813150, LOC104813155, LOC104813177, LOC104813211, LOC104813224, LOC104813243, LOC104813288, LOC104813309, LOC104813319,
LOC104813324, LOC104813339, LOC104813342, LOC104813363, LOC104813376, LOC104813386, LOC104813390, LOC104813415, LOC104813416, LOC104813446, LOC104813455, LOC104813456, LOC104813479, LOC104813485, LOC104813486, LOC104813507, LOC104813510, LOC104813511, LOC104813521, LOC104813532, LOC104813533, LOC104813548, LOC104813550, LOC104813552, LOC104813630,
LOC104813642, LOC104813648, LOC104813667, LOC104813729, LOC104813760, LOC104813777, LOC104813794, LOC104813820, LOC104813834, LOC104813861, LOC104813895, LOC104813901, LOC104813913, LOC104813917, LOC104813918, LOC104813929, LOC104813953, LOC104813971, LOC104813972, LOC104813999, LOC104814011, LOC104814033, LOC104814076, LOC104814093, LOC104814115,
LOC104814133, LOC104814145, LOC104814148, LOC104814150, LOC104814151, LOC104814263, LOC104814269, LOC104814313, LOC104814335, LOC104814379, LOC104814385, LOC104814423, LOC104814486, LOC104814488, LOC104814493, LOC104814494, LOC104814496, LOC104814516, LOC104814520, LOC104814521, LOC104814540, LOC104814582, LOC104814589, LOC104814600, LOC104814645,
LOC104814646, LOC104814675, LOC104814702, LOC104814718, LOC104814725, LOC104814769, LOC104814792, LOC104814856, LOC104814864, LOC104814878, LOC104814885, LOC104814888, LOC104814976, LOC104814979, LOC104814984, LOC104815029, LOC104815039, LOC104815044, LOC104815045, LOC104815046, LOC104815055, LOC104815058, LOC104815086, LOC104815098, LOC104815114,
LOC104815119, LOC104815142, LOC104815152, LOC104815155, LOC104815159, LOC104815196, LOC104815213, LOC104815233, LOC104815243, LOC104815256, LOC104815265, LOC104815297, LOC104815314, LOC104815344, LOC104815365, LOC104815395, LOC104815402, LOC104815417, LOC104815418, LOC104815425, LOC104815470, LOC104815474, LOC104815497, LOC104815525, LOC104815532,
LOC104815534, LOC104815537, LOC104815551, LOC104815578, LOC104815603, LOC104815608, LOC104815656, LOC104815717, LOC104815722, LOC104815734, LOC104815753, LOC104815762, LOC104815781, LOC104815836, LOC104815858, LOC104815880, LOC104815881, LOC104815893, LOC104815932, LOC104815936, LOC104815992, LOC104816052, LOC104816081, LOC104816084, LOC104816089,
LOC104816165, LOC104816172, LOC104816206, LOC104816234, LOC104816244, LOC104816246, LOC104816257, LOC104816258, LOC104816272, LOC104816276, LOC104816291, LOC104816309, LOC104816318, LOC104816331, LOC104816349, LOC104816350, LOC104816353, LOC104816369, LOC104816372, LOC104816377, LOC104816403, LOC104816460, LOC104816481, LOC104816508, LOC104816519,
LOC104816520, LOC104816525, LOC104816528, LOC104816578, LOC104816605, LOC104816611, LOC104816617, LOC104816644, LOC104816664, LOC104816666, LOC104816675, LOC104816747, LOC104816755, LOC104816764, LOC104816769, LOC104816771, LOC104816793, LOC104816799, LOC104816865, LOC104816867, LOC104816883, LOC104816902, LOC104816927, LOC104816936, LOC104816945,
LOC104816948, LOC104816953, LOC104816991, LOC104817027, LOC104817046, LOC104817051, LOC104817064, LOC104817085, LOC104817150, LOC104817171, LOC104817197, LOC104817201, LOC104817213, LOC104817230, LOC104817253, LOC104817256, LOC104817273, LOC104817293, LOC104817312, LOC104817323, LOC104817325, LOC104817331, LOC104817339, LOC104817354, LOC104817364,
LOC104817366, LOC104817387, LOC104817474, LOC104817476, LOC104817478, LOC104817488, LOC104817492, LOC104817496, LOC104817501, LOC104817538, LOC104817547, LOC104817564, LOC104817566, LOC104817639, LOC104817666, LOC104817683, LOC104817693, LOC104817700, LOC104817715, LOC104817730, LOC104817762, LOC104817763, LOC104817764, LOC104817777, LOC104817823,
LOC104817844, LOC104817854, LOC104817860, LOC104817880, LOC104817882, LOC104817901, LOC104817911, LOC104817919, LOC104817944, LOC104817952, LOC104818030, LOC104818032, LOC104818072, LOC104818078, LOC104818101, LOC104818115, LOC104818170, LOC104818183, LOC104818184, LOC104818234, LOC104818248, LOC104818255, LOC104818329, LOC104818343, LOC104818400,
LOC104818402, LOC104818431, LOC104818438, LOC104818466, LOC104818476, LOC104818477, LOC104818488, LOC104818576, LOC104818583, LOC104818595, LOC104818597, LOC104818613, LOC104818642, LOC104818674, LOC104818681, LOC104818685, LOC104818690, LOC104818702, LOC104818731, LOC104818738, LOC104818751, LOC104818786, LOC104818830, LOC104818831, LOC104818846,
LOC104818858, LOC104818872, LOC104818875, LOC104818887, LOC104818910, LOC104818913, LOC104818915, LOC104818916, LOC104818933, LOC104818942, LOC104818988, LOC104818993, LOC104819002, LOC104819016, LOC104819025, LOC104819048, LOC104819049, LOC104819078, LOC104819130, LOC104819136, LOC104819216, LOC104819227, LOC104819249, LOC104819277, LOC104819303,
LOC104819319, LOC104819323, LOC104819329, LOC104819394, LOC104819407, LOC104819420, LOC104819449, LOC104819487, LOC104819498, LOC104819513, LOC104819527, LOC104819579, LOC104819598, LOC104819608, LOC104819677, LOC104819715, LOC104819721, LOC104819727, LOC104819736, LOC104819742, LOC104819769, LOC104819777, LOC104819785, LOC104819796, LOC104819829,
LOC104819834, LOC104819843, LOC104819848, LOC104819867, LOC104819882, LOC104819909, LOC104819915, LOC104819932, LOC104819964, LOC104819975, LOC104819993, LOC104820000, LOC104820024, LOC104820049, LOC104820067, LOC104820098, LOC104820180, LOC104820252, LOC104820275, LOC104820278, LOC104820306, LOC104820313, LOC104820317, LOC104820320, LOC104820330,
LOC104820331, LOC104820401, LOC104820402, LOC104820430, LOC104820508, LOC104820511, LOC104820513, LOC104820551, LOC104820563, LOC104820570, LOC104820692, LOC104820717, LOC104820751, LOC104820766, LOC104820833, LOC104820873, LOC104820876, LOC104820883, LOC104820909, LOC104820911, LOC104820955, LOC104820958, LOC104820970, LOC104820973, LOC104820974,
LOC104821010, LOC104821026, LOC104821046, LOC104821063, LOC104821090, LOC104821095, LOC104821115, LOC104821137, LOC104821138, LOC104821171, LOC104821175, LOC104821182, LOC104821213, LOC104821283, LOC104821305, LOC104821309, LOC104821312, LOC104821314, LOC104821334, LOC104821376, LOC104821380, LOC104821385, LOC104821451, LOC104821468, LOC104821496,
LOC104821513, LOC104821520, LOC104821534, LOC104821549, LOC104821560, LOC104821564, LOC104821579, LOC104821603, LOC104821620, LOC104821654, LOC104821659, LOC104821669, LOC104821682, LOC104821692, LOC104821705, LOC104821710, LOC104821747, LOC104821748, LOC104821801, LOC104821840, LOC104821860, LOC104821925, LOC104821942, LOC104821950, LOC104821957,
LOC104821991, LOC104821994, LOC104822041, LOC104822050, LOC104822053, LOC104822061, LOC104822069, LOC104822104, LOC104822106, LOC104822112, LOC104822119, LOC104822126, LOC104822139, LOC104822150, LOC104822152, LOC104822185, LOC104822216, LOC104822223, LOC104822234, LOC104822243, LOC104822265, LOC104822342, LOC104822362, LOC104822414, LOC104822426,
LOC104822434, LOC104822465, LOC104822474, LOC104822488, LOC104822496, LOC104822543, LOC104822618, LOC104822629, LOC104822630, LOC104822631, LOC104822661, LOC104822694, LOC104822727, LOC104822773, LOC104822784, LOC104822824, LOC104822837, LOC104822843, LOC104822908, LOC104822909, LOC104822917, LOC104822919, LOC104822943, LOC104822945, LOC104823002,
LOC104823016, LOC104823025, LOC104823040, LOC104823102, LOC104823131, LOC104823143, LOC104823170, LOC104823200, LOC104823215, LOC104823235, LOC104823236, LOC104823256, LOC104823261, LOC104823313, LOC104823336, LOC104823349, LOC104823355, LOC104823364, LOC104823376, LOC104823382, LOC104823417, LOC104823418, LOC104823426, LOC104823437, LOC104823444,
LOC104823469, LOC104823470, LOC104823504, LOC104823549, LOC104823577, LOC104823592, LOC104823638, LOC104823656, LOC104823659, LOC104823661, LOC104823706, LOC104823762, LOC104823763, LOC104823778, LOC104823787, LOC104823796, LOC104823803, LOC104823808, LOC104823844, LOC104823894, LOC104823934, LOC104823962, LOC104823965, LOC104823966, LOC104823970,
LOC104824029, LOC104824032, LOC104824050, LOC104824051, LOC104824097, LOC104824099, LOC104824116, LOC104824118, LOC104824133, LOC104824153, LOC104824162, LOC104824261, LOC104824334, LOC104824392, LOC104824403, LOC104824423, LOC104824442, LOC104824453, LOC104824469, LOC104824487, LOC104824496, LOC104824525, LOC104824550, LOC104824607, LOC104824622,
LOC104824656, LOC104824685, LOC104824694, LOC104824742, LOC104824751, LOC104824793, LOC104824800, LOC104824815, LOC104824826, LOC104824880, LOC104824941, LOC104824987, LOC104825003, LOC104825024, LOC104825036, LOC104825043, LOC104825076, LOC104825079, LOC104825109, LOC104825110, LOC104825143, LOC104825144, LOC104825149, LOC104825162, LOC104825185,
LOC104825307, LOC104825308, LOC104825323, LOC104825333, LOC104825380, LOC104825401, LOC104825406, LOC104825426, LOC104825427, LOC104825446, LOC104825482, LOC104825483, LOC104825524, LOC104825540, LOC104825557, LOC104825566, LOC104825571, LOC104825582, LOC104825593, LOC104825595, LOC104825606, LOC104825633, LOC104825640, LOC104825645, LOC104825655,
LOC104825669, LOC104825670, LOC104825705, LOC104825719, LOC104825732, LOC104825803, LOC104825851, LOC104825860, LOC104825867, LOC104825872, LOC104825884, LOC104825885, LOC104825900, LOC104825907, LOC104825908, LOC104825918, LOC104825919, LOC104825924, LOC104825926, LOC104825988, LOC104826002, LOC104826022, LOC104826040, LOC104826076, LOC104826079,
LOC104826107, LOC104826109, LOC104826162, LOC104826213, LOC104826259, LOC104826309, LOC104826325, LOC104826327, LOC104826374, LOC104826400, LOC104826405, LOC104826438, LOC104826468, LOC104826469, LOC104826502, LOC104826538, LOC104826543, LOC104826558, LOC104826563, LOC104826577, LOC104826640, LOC104826644, LOC104826650, LOC104826707, LOC104826726,
LOC104826793, LOC104826804, LOC104826806, LOC104826834, LOC104826875, LOC104826876, LOC104826913, LOC104826933, LOC104826963, LOC104827000, LOC104827007, LOC104827033, LOC104827104, LOC104827136, LOC104827144, LOC104827145, LOC104827151, LOC104827187, LOC104827200, LOC104827203, LOC104827204, LOC104827207, LOC104827239, LOC104827250, LOC104827278,
LOC104827290, LOC104827324, LOC104827325, LOC104827350, LOC104827352, LOC104827420, LOC104827429, LOC104827477, LOC104827539, LOC104827574, LOC104827584, LOC104827608, LOC104827610, LOC104827652, LOC104827654, LOC104827678, LOC104827679, LOC104827727, LOC104827732, TRNAG-CCC, TRNAG-GCC, TRNAI-UAU, TRNAK-CUU, TRNAK-UUU, TRNAL-AAG,
TRNAL-UAA, TRNAM-CAU, TRNAP-CGG, TRNAQ-CUG, TRNAR-ACG, TRNAT-UGU
